A KEGG organism pathway
Organism: Pungitius pungitius (ninespine stickleback) (Eukaryotes > Animals > Fishes > other Teleostei)
Genes are placed on KEGG's reference pathway by orthology. The organism may not use every step.

[Reactions]
* 2-Aminoethylphosphonate => CMP-2-aminoethylphosphonate. CTP + 2-Aminoethylphosphonate <=> Diphosphate + CMP-2-aminoethylphosphonate (R04247, EC 2.7.7.14). Catalysed by ethanolamine-phosphate cytidylyltransferase: pcyt2 (119218366), 119220400.
* CMP-2-aminoethylphosphonate => Diacylglyceryl-2-aminoethylphosphonate. CMP-2-aminoethylphosphonate + 1,2-Diacyl-sn-glycerol <=> CMP + Diacylglyceryl-2-aminoethylphosphonate (R04920, EC 2.7.8.1). Catalysed by ethanolaminephosphotransferase: selenoi (119195411); choline/ethanolamine phosphotransferase: cept1b (119193875).
* N-Trimethyl-2-aminoethylphosphonate => CMP-N-trimethyl-2-aminoethylphosphonate. CTP + N-Trimethyl-2-aminoethylphosphonate <=> Diphosphate + CMP-N-trimethyl-2-aminoethylphosphonate (R02590, EC 2.7.7.15). Catalysed by choline-phosphate cytidylyltransferase: pcyt1ba (119198643), pcyt1aa (119209817), 119215774.
* CMP-N-trimethyl-2-aminoethylphosphonate => Diacylglyceryl-N-trimethyl-2-aminoethylphosphonate. CMP-N-trimethyl-2-aminoethylphosphonate + 1,2-Diacyl-sn-glycerol <=> CMP + Diacylglyceryl-N-trimethyl-2-aminoethylphosphonate (R04922, EC 2.7.8.2). Catalysed by diacylglycerol cholinephosphotransferase: chpt1 (119210373); choline/ethanolamine phosphotransferase: cept1b.

This pathway is Phosphonate and phosphinate metabolism - Pungitius pungitius (ninespine stickleback).
KEGG pathway ppug00440
Class: Metabolism > Metabolism of other amino acids
